MapMan bin: Protein modification > S-nitrosylation > S-nitrosoglutathione reductase (GSNOR)
Species: Vanilla planifolia
Database: MapMan bin assignment (PLAZA 5.0)
Identifier: 18.7.1
Parent bin: Protein modification > S-nitrosylation

Genes assigned to this bin (1):
- HPP92_022476
